Organism: Spirodela polyrhiza
Source: PlantRegMap
Method: promoter scan with the factor's binding motif, no further support

Genes with the motif in their promoter (133):
Spipo14G0018700, Spipo3G0064300, Spipo0G0164400, Spipo7G0030800, Spipo1G0054700, Spipo20G0019000, Spipo22G0021700, Spipo9G0069400, Spipo12G0059800, Spipo29G0001200, Spipo0G0159400, Spipo0G0035900, Spipo22G0022200, Spipo21G0024000, Spipo3G0072700, Spipo2G0033500, Spipo0G0046600, Spipo19G0006800, Spipo0G0148600, Spipo9G0024900, Spipo19G0009200, Spipo9G0025500, Spipo6G0041600, Spipo19G0017300, Spipo18G0008900,
Spipo9G0009700, Spipo5G0055400, Spipo9G0020000, Spipo1G0101000, Spipo5G0025700, Spipo6G0006200, Spipo5G0007800, Spipo14G0011700, Spipo7G0031300, Spipo8G0063100, Spipo12G0032600, Spipo0G0101300, Spipo8G0068700, Spipo13G0024400, Spipo7G0055300, Spipo17G0021500, Spipo16G0034800, Spipo5G0009200, Spipo7G0070000, Spipo6G0060600, Spipo1G0005000, Spipo23G0002200, Spipo1G0000300, Spipo11G0035200, Spipo0G0164500,
Spipo21G0003200, Spipo17G0029600, Spipo1G0057600, Spipo3G0008600, Spipo1G0058000, Spipo1G0073600, Spipo19G0029600, Spipo0G0189700, Spipo14G0015400, Spipo3G0037000, Spipo2G0076900, Spipo2G0003400, Spipo1G0061500, Spipo7G0023600, Spipo6G0054600, Spipo3G0007000, Spipo2G0111300, Spipo7G0008500, Spipo11G0024600, Spipo17G0040800, Spipo21G0006300, Spipo16G0020400, Spipo21G0005900, Spipo1G0097300, Spipo13G0033200,
Spipo23G0006500, Spipo22G0038100, Spipo16G0022500, Spipo7G0055600, Spipo11G0016100, Spipo18G0037300, Spipo1G0073700, Spipo10G0002200, Spipo4G0040900, Spipo30G0011000, Spipo3G0032900, Spipo0G0062700, Spipo28G0001300, Spipo3G0059900, Spipo2G0102700, Spipo16G0038300, Spipo19G0028800, Spipo7G0031700, Spipo0G0159300, Spipo2G0044000, Spipo12G0052200, Spipo30G0001800, Spipo2G0107700, Spipo12G0020700, Spipo5G0045900,
Spipo12G0034400, Spipo2G0096400, Spipo9G0003500, Spipo18G0003500, Spipo11G0062800, Spipo0G0023600, Spipo23G0031700, Spipo6G0061100, Spipo19G0004500, Spipo2G0121200, Spipo9G0053300, Spipo6G0058900, Spipo14G0049500, Spipo16G0030100, Spipo4G0032100, Spipo8G0023300, Spipo7G0029400, Spipo2G0068800, Spipo7G0016400, Spipo6G0077000, Spipo32G0008500, Spipo3G0017700, Spipo7G0031400, Spipo26G0007900, Spipo0G0034800,
Spipo26G0003600, Spipo3G0097000, Spipo7G0015300, Spipo4G0085100, Spipo12G0032500, Spipo17G0012400, Spipo2G0030000, Spipo4G0049000

Regulon: Spipo4G0037700 targets
